Lipid IV(A) biosynthesis in Aromatoleum aromaticum EbN1

Class: Glycolipid biosynthesis. Proteins placed by automatic annotation (unreviewed entries).

Sub-pathway: lipid IV(A) from (3R)-3-hydroxytetradecanoyl-[acyl-carrier-protein] and UDP-N-acetyl-alpha-D-glucosamine
Step 1 of 6: acyl-[acyl-carrier-protein]--UDP-N-acetylglucosamine O-acyltransferase (EC 2.3.1.129). Genes: lpxA (ebA6000, Q5NZG3)
  a (3R)-hydroxyacyl-[ACP] + UDP-N-acetyl-alpha-D-glucosamine = a UDP-3-O-[(3R)-3-hydroxyacyl]-N-acetyl-alpha-D-glucosamine + holo-[ACP] [RHEA:67812]
